1-deoxy-D-xylulose 5-phosphate biosynthesis in Modicisalibacter xianhensis

Class: Metabolic intermediate biosynthesis. Proteins placed by automatic annotation (unreviewed entries).

Sub-pathway: 1-deoxy-D-xylulose 5-phosphate from D-glyceraldehyde 3-phosphate and pyruvate
Step 1 of 1: 1-deoxy-D-xylulose-5-phosphate synthase (EC 2.2.1.7). Genes: dxs (SAMN04487959_106118, A0A1I3BD82)
  D-glyceraldehyde 3-phosphate + pyruvate + H(+) = 1-deoxy-D-xylulose 5-phosphate + CO2 [RHEA:12605]
